FoF1-type ATP synthase in Candidatus Ruthia magnifica Cm Calyptogena magnifica

Genome GCF_000015105.1 (Gammaproteobacteria); 7 of 12 orthologous groups present.

- AtpA, FoF1-type ATP synthase, alpha subunit (COG0056; EC 7.1.2.2): RMAG_RS05240 (WP_011738376.1, 513 aa)
  ATP + H2O + 4 H(+)(in) = ADP + phosphate + 5 H(+)(out)
- AtpD, FoF1-type ATP synthase, beta subunit (COG0055; EC 7.1.2.2): RMAG_RS05230 (WP_011738374.1, 459 aa)
  ATP + H2O + 4 H(+)(in) = ADP + phosphate + 5 H(+)(out)
- AtpG, FoF1-type ATP synthase, gamma subunit (COG0224; EC 7.1.2.2): RMAG_RS05235 (WP_011738375.1, 287 aa)
  ATP + H2O + 4 H(+)(in) = ADP + phosphate + 5 H(+)(out)
- AtpH, FoF1-type ATP synthase, delta subunit (COG0712; EC 7.1.2.2): RMAG_RS05245 (WP_011738377.1, 183 aa)
  ATP + H2O + 4 H(+)(in) = ADP + phosphate + 5 H(+)(out)
- AtpC, FoF1-type ATP synthase, epsilon subunit (COG0355; EC 7.1.2.2): RMAG_RS05225 (WP_011738373.1, 138 aa)
  ATP + H2O + 4 H(+)(in) = ADP + phosphate + 5 H(+)(out)
- AtpB, FoF1-type ATP synthase, membrane subunit a (COG0356; EC 7.1.2.2): RMAG_RS05260 (WP_011738380.1, 284 aa)
  ATP + H2O + 4 H(+)(in) = ADP + phosphate + 5 H(+)(out)
- AtpF, FoF1-type ATP synthase, membrane subunit b or b' (COG0711; EC 7.1.2.2): RMAG_RS05250 (WP_011738378.1, 157 aa)
  ATP + H2O + 4 H(+)(in) = ADP + phosphate + 5 H(+)(out)
Not found in this genome: AtpE (COG0636), AtpI (COG3312), AtpZ (COG5336), Atp1 (COG5756), AtpR (COG5757)
